# Nicotinate and nicotinamide metabolism - Mycolicibacterium frederiksbergense
KEGG pathway mfre00760
Organism: Mycolicibacterium frederiksbergense (Prokaryotes > Bacteria > Actinomycetota > Mycolicibacterium)
Genes are placed on KEGG's reference pathway by orthology. The organism may not use every step.
Only part of this genome's gene assignments is listed here.
Class: Metabolism > Metabolism of cofactors and vitamins

[Reactions]
  Iminoaspartate => Quinolinate. Quinolinate + 2 H2O + Orthophosphate <=> Iminoaspartate + Glycerone phosphate (R04292, EC 2.5.1.72). Catalysed by quinolinate synthase: nadA (EXE63_30100).
  Deamino-NAD+ => Nicotinate D-ribonucleotide. Deamino-NAD+ + H2O <=> AMP + Nicotinate D-ribonucleotide (R03004, EC 3.6.1.22). Catalysed by NAD+ diphosphatase: nudC (EXE63_07205).
  NAD+ => Nicotinamide D-ribonucleotide. NAD+ + H2O <=> AMP + Nicotinamide D-ribonucleotide (R00103, EC 3.6.1.22). Catalysed by NAD+ diphosphatase: nudC.
  NAD+ <=> NADP+. NADPH + NAD+ + H+ <=> NADP+ + NADH + H+ (R13176, EC 7.1.1.1). Catalysed by proton-translocating NAD(P)+ transhydrogenase subunit beta: pntB (EXE63_14220).
